A KEGG organism pathway
Organism: Desulforapulum autotrophicum (Prokaryotes > Bacteria > Thermodesulfobacteriota > Desulforapulum)
Genes are placed on KEGG's reference pathway by orthology. The organism may not use every step.

Reactions:
* L-Tyrosine <=> 3-(4-Hydroxyphenyl)pyruvate. L-Tyrosine + 2-Oxoglutarate <=> 3-(4-Hydroxyphenyl)pyruvate + L-Glutamate (R00734, EC 2.6.1.1, 2.6.1.9). Catalysed by histidinol-phosphate aminotransferase: hisC1 (HRM2_20340), hisC2 (HRM2_24750), hisC3 (HRM2_37910); aspartate aminotransferase: HRM2_31380.
* Tyramine => 4-Hydroxyphenylacetaldehyde. Tyramine + H2O + Oxygen <=> 4-Hydroxyphenylacetaldehyde + Ammonia + Hydrogen peroxide (R02382, EC 1.4.3.4). Catalysed by monoamine oxidase: HRM2_07830.
* Dopamine => 3,4-Dihydroxyphenylacetaldehyde. Dopamine + H2O + Oxygen <=> 3,4-Dihydroxyphenylacetaldehyde + Ammonia + Hydrogen peroxide (R04300, EC 1.4.3.4). Catalysed by monoamine oxidase: HRM2_07830.
* 3-Methoxytyramine => 3-Methoxy-4-hydroxyphenylacetaldehyde. 3-Methoxytyramine + H2O + Oxygen <=> 3-Methoxy-4-hydroxyphenylacetaldehyde + Hydrogen peroxide + Ammonia (R04890, EC 1.4.3.4). Catalysed by monoamine oxidase: HRM2_07830.
* L-Noradrenaline => 3,4-Dihydroxymandelaldehyde. L-Noradrenaline + H2O + Oxygen <=> 3,4-Dihydroxymandelaldehyde + Ammonia + Hydrogen peroxide (R02532, EC 1.4.3.4). Catalysed by monoamine oxidase: HRM2_07830.
* L-Normetanephrine => 3-Methoxy-4-hydroxyphenylglycolaldehyde. L-Normetanephrine + H2O + Oxygen <=> 3-Methoxy-4-hydroxyphenylglycolaldehyde + Ammonia + Hydrogen peroxide (R04893, EC 1.4.3.4). Catalysed by monoamine oxidase: HRM2_07830.
* L-Adrenaline => 3,4-Dihydroxymandelaldehyde. L-Adrenaline + H2O + Oxygen <=> 3,4-Dihydroxymandelaldehyde + Methylamine + Hydrogen peroxide (R02919, EC 1.4.3.4). Catalysed by monoamine oxidase: HRM2_07830.
* L-Metanephrine => 3-Methoxy-4-hydroxyphenylglycolaldehyde. L-Metanephrine + H2O + Oxygen <=> 3-Methoxy-4-hydroxyphenylglycolaldehyde + Hydrogen peroxide + Methylamine (R04894, EC 1.4.3.4). Catalysed by monoamine oxidase: HRM2_07830.
* 3,4-Dihydroxyphenylethyleneglycol <=> 3,4-Dihydroxymandelaldehyde. 3,4-Dihydroxyphenylethyleneglycol + NAD+ <=> 3,4-Dihydroxymandelaldehyde + NADH + H+ (R04880, EC 1.1.1.1). Catalysed by alcohol dehydrogenase: adh3 (HRM2_02030), adh6 (HRM2_15450); alcohol dehydrogenase: adh4 (HRM2_15420).

The pathway described above: Tyrosine metabolism - Desulforapulum autotrophicum
KEGG pathway dat00350
Class: Metabolism > Amino acid metabolism
